One subsystem of Path2Models BMID000000141291, a genome-scale metabolic model of Canis familiaris: 1 reaction and 1 gene.
The model assigns no subsystems; reactions are grouped by the KEGG pathway of their KEGG reaction, so a group may be only a fragment of its pathway. Arrows are two-way because the pipeline did not curate directions.

reaction | equation | compartment | EC | gene rule | PMID
delta2-isopentenyl-diphosphate:tRNA isopentenyltransferase | Dimethylallyl diphosphate + polynucleotide ⇌ diphosphate(3-) + tRNA containing 6-isopentenyladenosine | intracellular | 2.5.1.75, 2.5.1.8 | TRIT1 | -

Subsystem: Zeatin biosynthesis